MapMan bin: Protein biosynthesis > organelle machinery > mitochondrial ribosome > small ribosomal subunit proteome > component mtRPS18
Species: Trochodendron aralioides
Database: MapMan bin assignment (PLAZA 5.0)
Identifier: 17.7.1.2.16
Parent bin: Protein biosynthesis > organelle machinery > mitochondrial ribosome > small ribosomal subunit proteome

Genes assigned to this bin (2):
- TAR369G0609
- TAR633G1775
